# Glycosaminoglycan degradation - Tachyglossus aculeatus (Australian echidna)
KEGG pathway tacu00531
Organism: Tachyglossus aculeatus (Australian echidna) (Eukaryotes > Animals > Mammals > Monotremata)
Derived from the reference map by orthology, which does not show that the pathway is active here.
Only part of this genome's gene assignments is listed here.
Class: Metabolism > Glycan biosynthesis and metabolism

Heparan sulfate degradation (module M00078, complete in this genome)
Step 1: Heparan sulfate <=> (GlcA)2 (GlcN)1 (GlcNAc)1 (LIdoA)1 (S)4. Heparan sulfate + H2O <=> Heparan sulfate + G13034 (R07811, EC 3.2.1.-). Catalysed by heparanase 2: HPSE2 (119925750).
Step 2: (GlcA)2 (GlcN)1 (GlcNAc)1 (LIdoA)1 (S)4 => (GlcA)2 (GlcN)1 (GlcNAc)1 (LIdoA)1 (S)3. G13034 + H2O <=> G13035 + Sulfate (R07812, EC 3.1.6.13). Catalysed by iduronate 2-sulfatase: IDS (119929753).
Step 3: (GlcA)2 (GlcN)1 (GlcNAc)1 (LIdoA)1 (S)3 => (GlcA)2 (GlcN)1 (GlcNAc)1 (S)3. G13035 + H2O <=> G13036 + L-Iduronic acid (R07813, EC 3.2.1.76). Catalysed by L-iduronidase: IDUA (119948748).
Step 4: (GlcA)2 (GlcN)1 (GlcNAc)1 (S)3 => (GlcA)2 (GlcN)1 (GlcNAc)1 (S)2. G13036 + H2O <=> G13037 + Sulfate (R07814, EC 3.10.1.1). Catalysed by N-sulfoglucosamine sulfohydrolase: SGSH (119922038).
Step 5: (GlcA)2 (GlcN)1 (GlcNAc)1 (S)2 => (GlcA)2 (GlcNAc)2 (S)2. Acetyl-CoA + G13037 <=> CoA + G13038 (R07815, EC 2.3.1.78). Catalysed by heparan-alpha-glucosaminide N-acetyltransferase: 119925261, HGSNAT (119928815).
Step 6: (GlcA)2 (GlcNAc)2 (S)2 => (GlcA)2 (GlcNAc)1 (S)2. G13038 + H2O <=> G13039 + N-Acetyl-D-glucosamine (R07816, EC 3.2.1.50). Catalysed by alpha-N-acetylglucosaminidase: NAGLU (119934703).
Step 7: (GlcA)2 (GlcNAc)1 (S)2 => (GlcA)2 (GlcNAc)1 (S)1. Reaction R07817.
Step 8: (GlcA)2 (GlcNAc)1 (S)1 => (GlcA)1 (GlcNAc)1 (S)1. G13040 + H2O <=> G09660 + D-Glucuronate (R07818, EC 3.2.1.31). Catalysed by beta-glucuronidase: GUSB (119939100).
Step 9: (GlcA)1 (GlcNAc)1 (S)1 => (GlcA)1 (GlcNAc)1. G09660 + H2O <=> G02632 + Sulfate (R07819, EC 3.1.6.14). Catalysed by N-acetylglucosamine-6-sulfatase: GNS (119936581).

Keratan sulfate degradation (module M00079, complete in this genome)
Step 1: Keratan sulfate => (Gal)2 (GlcNAc)2 (S)3. Reaction R07805.
Step 2: (Gal)2 (GlcNAc)2 (S)3 => (Gal)2 (GlcNAc)2 (S)2. G01945 + H2O <=> G01977 + Sulfate (R07806, EC 3.1.6.4). Catalysed by N-acetylgalactosamine-6-sulfatase: GALNS (119934784).
Step 3: (Gal)2 (GlcNAc)2 (S)2 => (Gal)1 (GlcNAc)2 (S)2. G01977 + H2O <=> G13073 + D-Galactose (R07807, EC 3.2.1.23). Catalysed by beta-galactosidase: GLB1 (119939662).
Step 4: (Gal)1 (GlcNAc)2 (S)2 => (Gal)1 (GlcNAc)2 (S)1. G13073 + H2O <=> G13074 + Sulfate (R07808, EC 3.1.6.14). Catalysed by N-acetylglucosamine-6-sulfatase: GNS.
Step 5: (Gal)1 (GlcNAc)2 (S)1 => (Gal)1 (GlcNAc)1 (S)1. G13074 + H2O <=> G01391 + N-Acetyl-D-glucosamine (R07809, EC 3.2.1.52). Catalysed by hexosaminidase: HEXA (119928268), HEXB (119944543).
- Alternative to steps 4-5: (Gal)1 (GlcNAc)2 (S)2 => (Gal)1 (GlcNAc)1 (S)1. G13073 + H2O <=> G01391 + N-Acetyl-D-glucosamine 6-sulfate (R07810, EC 3.2.1.52). Catalysed by hexosaminidase: HEXA, HEXB.

Dermatan sulfate degradation (module M00076, complete in this genome)
Step 1: Dermatan sulfate => (GalNAc)2 (GlcA)1 (LIdoA)1 (S)3. Reaction R07820.
Step 2: (GalNAc)2 (GlcA)1 (LIdoA)1 (S)3 => (GalNAc)2 (GlcA)1 (LIdoA)1 (S)2. G13041 + H2O <=> G13042 + Sulfate (R07821, EC 3.1.6.13). Catalysed by iduronate 2-sulfatase: IDS.
Step 3: (GalNAc)2 (GlcA)1 (LIdoA)1 (S)2 => (GalNAc)2 (GlcA)1 (S)2. G13042 + H2O <=> G12336 + L-Iduronic acid (R07822, EC 3.2.1.76). Catalysed by L-iduronidase: IDUA.
Step 4: (GalNAc)2 (GlcA)1 (S)2 => (GalNAc)2 (GlcA)1 (S)1. G12336 + H2O <=> G13043 + Sulfate (R07823, EC 3.1.6.12). Catalysed by arylsulfatase B: ARSB (119944561).
Step 5: (GalNAc)2 (GlcA)1 (S)1 => DWA-2. G13043 + H2O <=> DWA-2 + N-Acetylgalactosamine (R07824, EC 3.2.1.35). Catalysed by hyaluronoglucosaminidase: HYAL4 (119933531), SPAM1 (119933659), HYAL3 (119949877), HYAL2 (119950181), HYAL1 (119950301).

Further reactions
- (GalNAc)2 (GlcA)1 (S)2 => DWA-2. G12336 + H2O <=> DWA-2 + N-Acetylgalactosamine 4-sulfate (R07825, EC 3.2.1.35). Catalysed by hyaluronoglucosaminidase: HYAL4, SPAM1, HYAL3, HYAL2, HYAL1.
- Hyaluronic acid => (GlcA)2 (GlcNAc)2. Hyaluronic acid + H2O <=> Hyaluronic acid + G00526 (R10905, EC 3.2.1.35). Catalysed by hyaluronoglucosaminidase: HYAL4, SPAM1, HYAL3, HYAL2, HYAL1.
- (GlcA)2 (GlcNAc)2 => (GlcA)1 (GlcNAc)2. G00526 + H2O <=> G00711 + D-Glucuronate (R10830, EC 3.2.1.31). Catalysed by beta-glucuronidase: GUSB.

Modules complete in this genome
- Dermatan sulfate degradation (M00076)
- Chondroitin sulfate degradation (M00077)
- Heparan sulfate degradation (M00078)
- Keratan sulfate degradation (M00079)
